Alanine, aspartate and glutamate metabolism in Muribaculaceae bacterium sp2 (metagenomic species pangenome msp_0653)
Subsystem of Gut microbiome atlas model msp_0653, a genome-scale metabolic model of Muribaculaceae bacterium sp2 (metagenomic species pangenome msp_0653). It holds 15 reactions.
The model file names no subsystems; reactions are grouped by the subsystem or pathway that their identifiers have in BiGG, VMH, KEGG or MetaCyc, so a group may be only a fragment of its pathway.

reaction | equation | compartment | EC | gene rule | PMID
rxn00184: L-Glutamate:NADP+ oxidoreductase (deaminating) | NADPH + NH3 + 2-Oxoglutarate + H+ → H2O + NADP + L-Glutamate | cytosol | 1.4.1.3, 1.4.1.4 | - | -
rxn00187: L-Glutamate:ammonia ligase (ADP-forming) | ATP + NH3 + L-Glutamate → ADP + Phosphate + L-Glutamine + H+ | cytosol | 6.3.1.2 | - | -
rxn00085: L-Glutamate:NADP+ oxidoreductase (transaminating) | NADPH + 2-Oxoglutarate + L-Glutamine + H+ → NADP + 2 L-Glutamate | cytosol | 1.4.1.13 | - | -
rxn00194: L-Glutamate 1-carboxy-lyase | L-Glutamate + H+ → CO2 + GABA | cytosol | 4.1.1.15, 4.1.1.19 | - | -
rxn01204: 4-Aminobutanoate:2-oxoglutarate aminotransferase | 2-Oxoglutarate + GABA ⇌ L-Glutamate + 4-Oxobutanoate | cytosol | 2.6.1.19 | - | -
rxn00260: L-Aspartate:2-oxoglutarate aminotransferase | 2-Oxoglutarate + L-Aspartate ⇌ L-Glutamate + Oxaloacetate | cytosol | 2.6.1.1 | - | -
rxn00189: L-Glutamine amidohydrolase | H2O + L-Glutamine → NH3 + L-Glutamate | cytosol | 3.5.1.2, 3.5.1.38, 6.3.5.5 | - | -
rxn00555: L-Glutamine:D-fructose-6-phosphate aminotransferase (hexose | L-Glutamine + D-fructose-6-phosphate → L-Glutamate + D-Glucosamine phosphate | cytosol | 2.6.1.16 | - | -
rxn00278: L-Alanine:NAD+ oxidoreductase (deaminating) | NADH + NH3 + Pyruvate + H+ → H2O + NAD + L-Alanine | cytosol | 1.4.1.1 | - | -
rxn00262: L-Aspartic acid:oxygen oxidoreductase (deaminating) | H2O + O2 + L-Aspartate → NH3 + H2O2 + Oxaloacetate | cytosol | 1.4.3.2, 1.4.3.16 | - | -
rxn00340: L-Aspartate:ammonia ligase (AMP-forming) | ATP + NH3 + L-Aspartate → PPi + AMP + L-Asparagine | cytosol | 6.3.1.1 | - | -
rxn00342: L-Asparagine amidohydrolase | H2O + L-Asparagine → NH3 + L-Aspartate | cytosol | 3.5.1.1, 3.5.1.38 | - | -
rxn00347: L-Aspartate ammonia-lyase | L-Aspartate → NH3 + Fumarate | cytosol | 3.5.1.38, 4.3.1.1 | - | -
rxn01434: L-Citrulline:L-aspartate ligase (AMP-forming) | ATP + L-Aspartate + Citrulline ⇌ PPi + AMP + L-Argininosuccinate | cytosol | 6.3.4.5 | - | -
rxn00802: N-(L-Argininosuccinate) arginie-lyase | L-Argininosuccinate → L-Arginine + Fumarate | cytosol | 4.3.2.1 | - | -